MapMan bin: Carbohydrate metabolism > starch metabolism > degradation > phosphorylation > regulatory protein (ESV1) of dikinase activities
Species: Lotus japonicus
Database: MapMan bin assignment (MapMan store resource 543)
Identifier: 3.2.3.1.3
Parent bin: Carbohydrate metabolism > starch metabolism > degradation > phosphorylation

Genes assigned to this bin (1):
- lotjagi1g1v0435100
